AGORA2 Dorea longicatena ERR1022428: Vitamin B12 metabolism
Organism: Dorea longicatena ERR1022428
22 reactions and 13 genes.

reaction | equation | compartment | EC | gene rule | PMID
Cobinamide adenyltransferase | ATP + Cobinamide + H+ <=> Adenosyl cobinamide + triphosphate(5-) | cytosol | 2.5.1.17 | ERR1022428.contigs.RAST.CDS.860 | -
Adenosyl cobinamide kinase | Adenosyl cobinamide + ATP => Adenosyl cobinamide phosphate + ADP + H+ | cytosol | 2.7.1.156 | ERR1022428.contigs.RAST.CDS.987 | -
Adenosyl cobinamide phosphate guanyltransferase | Adenosyl cobinamide phosphate + GTP + H+ => Adenosine-GDP-cobinamide + Diphosphate | cytosol | 2.7.1.156 | ERR1022428.contigs.RAST.CDS.987 | -
Adenosylcobalamin 5-phosphate synthase | Adenosine-GDP-cobinamide + N1-(alpha-D-ribosyl)-5,6-dimethylbenzimidazole => Adenosylcobalamin + GMP + H+ | cytosol | 3.1.3.73 | ERR1022428.contigs.RAST.CDS.988 | -
Adenosyl cobinamide kinase (GTP) | Adenosyl cobinamide + GTP => Adenosyl cobinamide phosphate + GDP + H+ | cytosol | 2.7.1.156 | ERR1022428.contigs.RAST.CDS.987 | -
precorrin-8X methylmutase | cobalt-precorrin 8 <=> Cobyrinate | cytosol | 5.4.1.2 | ERR1022428.contigs.RAST.CDS.995 | -
Oxygen Independent coproporphyrinogen-III oxidase | 2 S-Adenosyl-L-methionine + Coproporphyrinogen III => 2 CO2 + 2 5-Deoxyadenosine + 2 L-methionine + Protoporphyrinogen IX | cytosol | 1.3.99.22 | - | -
cob(I)yrinic acid a,c-diamide adenosyltransferase | ATP + Cob(I)yrinate a,c diamide + H+ => Adenosyl cobyrinate diamide + triphosphate(5-) | cytosol | 2.5.1.17 | ERR1022428.contigs.RAST.CDS.860 | -
adenosylcobyric acid synthase (glutamine-hydrolysing) | Adenosyl cobyrinate diamide + 4 ATP + 4 L-glutamine + 4 H2O => adenosyl-cobyric acid + 4 ADP + 4 L-glutamate + 4 H+ + 4 phosphate | cytosol | 6.3.5.10 | ERR1022428.contigs.RAST.CDS.994 | -
adenosylcobinamide-phosphate synthase | adenosyl-cobyric acid + 1-Aminopropan-2-ol + ATP => Adenosyl cobinamide + ADP + H+ + phosphate | cytosol | 6.3.1.10 | ERR1022428.contigs.RAST.CDS.991 | -
adenosylcobinamide-phosphate synthase | adenosyl-cobyric acid + D-1-Aminopropan-2-ol O-phosphate + ATP => Adenosyl cobinamide phosphate + ADP + H+ + phosphate | cytosol | 6.3.1.10 | ERR1022428.contigs.RAST.CDS.991 | -
precorrin-3B C17-methyltransferase | S-Adenosyl-L-methionine + Precorrin 3B => S-Adenosyl-L-homocysteine + 3 H+ + Precorrin 4 | cytosol | 2.1.1.131 | ERR1022428.contigs.RAST.CDS.983 | -
precorrin-4 C11-methyltransferase | S-Adenosyl-L-methionine + Precorrin 4 => S-Adenosyl-L-homocysteine + H+ + Precorrin 5 | cytosol | 2.1.1.133 | ERR1022428.contigs.RAST.CDS.981 | -
precorrin-2 C20-methyltransferase | S-Adenosyl-L-methionine + dihydrosirohydrochlorin => S-Adenosyl-L-homocysteine + H+ + Precorrin 3 A | cytosol | 2.1.1.130 | ERR1022428.contigs.RAST.CDS.1458 | -
precorrin-8X methylmutase | H+ + Precorrin 8 => Hydrogenobyrinate | cytosol | 5.4.1.2 | ERR1022428.contigs.RAST.CDS.995 | -
alpha-ribazole 5-phosphate phosphatase | N1-(5-Phospho-alpha-D-ribosyl)-5,6-dimethylbenzimidazole + H2O => phosphate + N1-(alpha-D-ribosyl)-5,6-dimethylbenzimidazole | cytosol | 3.1.3.- | ERR1022428.contigs.RAST.CDS.990 | -
sirohydrochlorin cobaltochelatase, irreversible | Co2+ + sirohydrochlorin => cobalt-precorrin 2 + H+ | cytosol | 4.99.1.3 | ERR1022428.contigs.RAST.CDS.2874 or ERR1022428.contigs.RAST.CDS.2875 | -
precorrin-2 C20-methyltransferase | S-Adenosyl-L-methionine + cobalt-precorrin 2 => S-Adenosyl-L-homocysteine + cobalt-precorrin 3 + H+ | cytosol | 2.1.1.130 | ERR1022428.contigs.RAST.CDS.1458 | -
precorrin-3B C17-methyltransferase | S-Adenosyl-L-methionine + cobalt-precorrin 3 => S-Adenosyl-L-homocysteine + cobalt-precorrin 4 | cytosol | 2.1.1.131 | ERR1022428.contigs.RAST.CDS.983 | -
precorrin-4 C11-methyltransferase | S-Adenosyl-L-methionine + cobalt-precorrin 4 => S-Adenosyl-L-homocysteine + cobalt-precorrin 5 + H+ | cytosol | 2.1.1.133 | ERR1022428.contigs.RAST.CDS.981 | -
sirohydrochlorin ferrochelatase | Fe2+ + sirohydrochlorin => 3 H+ + Siroheme | cytosol | 2.1.1.107, 1.3.1.76, 4.99.1.4 | ERR1022428.contigs.RAST.CDS.2875 | -
threonine-phosphate decarboxylase | H+ + L-Threonine O-3-phosphate => D-1-Aminopropan-2-ol O-phosphate + CO2 | cytosol | 4.1.1.81 | ERR1022428.contigs.RAST.CDS.993 | -

Genes: ERR1022428.contigs.RAST.CDS.987, ERR1022428.contigs.RAST.CDS.991, ERR1022428.contigs.RAST.CDS.994, ERR1022428.contigs.RAST.CDS.988, ERR1022428.contigs.RAST.CDS.860, ERR1022428.contigs.RAST.CDS.1458, ERR1022428.contigs.RAST.CDS.983, ERR1022428.contigs.RAST.CDS.981, ERR1022428.contigs.RAST.CDS.995, ERR1022428.contigs.RAST.CDS.990, ERR1022428.contigs.RAST.CDS.2874, ERR1022428.contigs.RAST.CDS.2875, ERR1022428.contigs.RAST.CDS.993